EMBL GEMs Methyloprofundus sedimenti WF1: Tyrosine metabolism
Organism: Methyloprofundus sedimenti WF1
3 reactions and 1 gene.
The model file names no subsystems; reactions are grouped by the subsystem or pathway that their identifiers have in BiGG, VMH, KEGG or MetaCyc, so a group may be only a fragment of its pathway.

1. 4 carboxy 2 hydroxymuconate 6 semialdehyde dehydrogenase, EC 1.2.1.60
   H2O + NAD+ + 2-Hydroxy-5-carboxymethylmuconate-Semialdehyde → 2 H+ + NADH + 5-Carboxymethyl-2-hydroxymuconate  (cytosol)

2. 5 carboxymethyl 2 hydroxymuconate delta isomerase, EC 5.3.3.10
   5-Carboxymethyl-2-hydroxymuconate → 5-Carboxy-2-oxohept-3-enedioate  (cytosol)

3. 2-hydroxyhepta-2,4-diene-1,7-dioate isomerase
   2-Hydroxyhepta-2-4-dienedioate ⇌ 2-Oxohept-3-ene-1,7-dioate  (cytosol)
   Genes: WP_080524211.1